sulfide oxidation IV (metazoa) in Roseitalea porphyridii
Subsystem of Roseitalea-porphyridii (paromita98/RECONSTRUCTION-OF-GENOME-SCALE-METABOLIC-MODEL), a genome-scale metabolic model of Roseitalea porphyridii. It holds 4 reactions.

- H2O + O2 + S -> H+ + Sulfite in the cytosol. Sulfur:oxygen oxidoreductase (EC 1.13.11.18), no gene assigned.
- HCN + H2S2O3 -> H+ + Sulfite + Thiocyanate in the cytosol. thiosulfate:cyanide sulfurtranserase (EC 2.8.1.1), no gene assigned.
- H2O + O2 + S-Sulfanylglutathione -> 2 H+ + GSH + Sulfite in the cytosol. S-sulfanylglutathione:oxygen oxidoreductase (EC 1.13.11.18), no gene assigned.
- H+ + GSH + S <-> S-Sulfanylglutathione in the cytosol. R08677 (EC 1.13.11.18), no gene assigned.